Nitrogen metabolism in Caldisericum exile AZM16c01
Subsystem of EMBL GEMs Caldisericum exile AZM16c01, a genome-scale metabolic model of Caldisericum exile AZM16c01. It holds 4 reactions and 3 genes.
The model file names no subsystems; reactions are grouped by the subsystem or pathway that their identifiers have in BiGG, VMH, KEGG or MetaCyc, so a group may be only a fragment of its pathway.

- Allantoin + H2O -> Allantoate + H+ in the cytosol. Allantoinase (EC 3.5.2.5), encoded by WP_014453430.1.
- ATP + CO2 + Ammonium <-> ADP + Carbamoyl phosphate + 2 H+ in the cytosol. Carbamate kinase (EC 2.7.2.2), encoded by WP_083836398.1.
- CO2 + 5,10-Methylenetetrahydrofolate + NADH + Ammonium -> Glycine + NAD+ + 5,6,7,8-Tetrahydrofolate in the cytosol. GLYCL 2 (EC 2.1.2.10), encoded by WP_014453860.1.
- 2 H+ + H2O + (-)-Ureidoglycolate -> CO2 + Glyoxylate + 2 Ammonium in the cytosol. Ureidoglycolate hydrolase (EC 3.5.3.19), no gene assigned.

Genes: WP_014453430.1, WP_083836398.1, WP_014453860.1